Dimethylallyl diphosphate biosynthesis in Nitrosomonas aestuarii

Class: Isoprenoid biosynthesis. Proteins placed by automatic annotation (unreviewed entries).

Sub-pathway: dimethylallyl diphosphate from (2E)-4-hydroxy-3-methylbutenyl diphosphate
Step 1 of 1: 4-hydroxy-3-methylbut-2-enyl diphosphate reductase (EC 1.17.7.4). Genes: ispH (SAMN05216302_10347, A0A1I4F7N9)
  dimethylallyl diphosphate + 2 oxidized [2Fe-2S]-[ferredoxin] + H2O = (2E)-4-hydroxy-3-methylbut-2-enyl diphosphate + 2 reduced [2Fe-2S]-[ferredoxin] + 2 H(+) [RHEA:24825]
  isopentenyl diphosphate + 2 oxidized [2Fe-2S]-[ferredoxin] + H2O = (2E)-4-hydroxy-3-methylbut-2-enyl diphosphate + 2 reduced [2Fe-2S]-[ferredoxin] + 2 H(+) [RHEA:24488]
